Organism: Clostridium gasigenes. Proteins placed by automatic annotation (unreviewed entries).

Other members. Genes: SAMN04488529_1263 (A0A1H0W1Y2)

Pathway: siroheme biosynthesis (porphyrin-containing compound metabolism) in Clostridium gasigenes.
